Purine metabolism in Mycoplasma haemocanis str. Illinois
Subsystem of KBase model GCF_000238995.1, a genome-scale metabolic model of Mycoplasma haemocanis str. Illinois. It holds 28 reactions and 12 genes.
The model file names no subsystems; reactions are grouped by the subsystem or pathway that their identifiers have in BiGG, VMH, KEGG or MetaCyc, so a group may be only a fragment of its pathway.

reaction | equation | compartment | EC | gene rule | PMID
inosine:phosphate alpha-D-ribosyltransferase | Phosphate + Inosine ⇌ HYXN + Ribose 1-phosphate | cytosol | 2.4.2.1, 2.4.2.15 | MHC_RS01025 | -
Deoxyinosine:orthophosphate ribosyltransferase | Phosphate + Deoxyinosine ⇌ HYXN + deoxyribose-1-phosphate | cytosol | 2.4.2.1, 2.4.2.4 | MHC_RS01025 | -
Deoxyadenosine:orthophosphate ribosyltransferase | Phosphate + Deoxyadenosine ⇌ Adenine + deoxyribose-1-phosphate | cytosol | 2.4.2.1 | MHC_RS01025 | -
Adenosine:phosphate alpha-D-ribosyltransferase | Phosphate + Adenosine ⇌ Adenine + Ribose 1-phosphate | cytosol | 2.4.2.1 | MHC_RS01025 | -
guanosine:phosphate alpha-D-ribosyltransferase | Phosphate + Guanosine ⇌ Guanine + Ribose 1-phosphate | cytosol | 2.4.2.1, 2.4.2.15 | MHC_RS01025 | -
Deoxyguanosine:orthophosphate ribosyltransferase | Phosphate + Deoxyguanosine ⇌ Guanine + deoxyribose-1-phosphate | cytosol | 2.4.2.1, 2.4.2.4 | MHC_RS01025 | -
Xanthosine:orthophosphate ribosyltransferase | Phosphate + Xanthosine ⇌ XAN + Ribose 1-phosphate | cytosol | 2.4.2.-, 2.4.2.1 | MHC_RS01025 | -
ATP:AMP phosphotransferase | ATP + AMP + H+ ⇌ 2 ADP | cytosol | 2.7.4.3 | MHC_RS05390 | -
rxn04457 | 5-Hydroxy-2-oxo-4-ureido-2,5-dihydro-1H-imidazole-5-carboxylate → CO2 + (R)-Allantoin | cytosol | - | - | -
IMP:L-aspartate ligase (GDP-forming) | GTP + L-Aspartate + IMP → Phosphate + GDP + 2 H+ + Adenylosuccinate | cytosol | 6.3.4.4 | MHC_RS05680 | -
N6-(1,2-dicarboxyethyl)AMP AMP-lyase (fumarate-forming) | Adenylosuccinate ⇌ AMP + Fumarate | cytosol | 4.3.2.2 | MHC_RS00465 and MHC_RS05590 and MHC_RS00460 | -
1-(5'-Phosphoribosyl)-5-amino-4-(N-succinocarboxamide)-imidazole AMP-lyase | SAICAR ⇌ H+ + Fumarate + AICAR | cytosol | 4.3.2.2 | MHC_RS00465 and MHC_RS05590 and MHC_RS00460 | -
dGTP triphosphohydrolase | H2O + dGTP ⇌ Deoxyguanosine + Triphosphate | cytosol | 3.1.5.1 | MHC_RS00495 | -
ATP:(d)GMP phosphotransferase | ATP + H+ + dGMP ⇌ ADP + dGDP | cytosol | 2.7.4.12, 2.7.4.8 | MHC_RS01010 | -
ATP:dAMP phosphotransferase | ATP + H+ + dAMP ⇌ ADP + dADP | cytosol | 2.7.4.11, 2.7.4.3 | MHC_RS05390 | -
IMP:NAD+ oxidoreductase | H2O + NAD + IMP ⇌ NADH + H+ + XMP | cytosol | 1.1.1.205 | MHC_RS00280 | -
Xanthosine-5'-phosphate:L-glutamine amido-ligase (AMP-forming) | H2O + ATP + L-Glutamine + XMP ⇌ PPi + AMP + L-Glutamate + 3 H+ + GMP | cytosol | 6.3.5.2 | MHC_RS00285 | -
ATP:GMP phosphotransferase | ATP + H+ + GMP ⇌ ADP + GDP | cytosol | 2.7.4.8 | MHC_RS01010 | -
(S)-ureidoglycolate amidohydrolase (decarboxylating) | CO2 + 2 NH3 + Glyoxalate → H2O + 2 H+ + Ureidoglycolate | cytosol | 3.5.1.116, 3.5.3.19 | - | -
5'-Phosphoribosylformylglycinamide:L-glutamine amido-ligase (ADP-forming) | H2O + ATP + L-Glutamine + N-Formyl-GAR → ADP + Phosphate + L-Glutamate + H+ + 5'-Phosphoribosylformylglycinamidine | cytosol | 6.3.5.3 | - | -
2-(Formamido)-N1-(5-phosphoribosyl)acetamidine cyclo-ligase (ADP-forming) | ATP + 5'-Phosphoribosylformylglycinamidine → ADP + Phosphate + H+ + AIR | cytosol | 6.3.3.1 | - | -
Ribose-5-phosphate:ammonia ligase (ADP-forming) | ATP + NH3 + ribose-5-phosphate → ADP + Phosphate + H+ + 5-Phosphoribosylamine | cytosol | 6.3.4.7 | - | -
5-Phospho-D-ribosylamine:glycine ligase (ADP-forming) | ATP + Glycine + 5-Phosphoribosylamine → ADP + Phosphate + H+ + GAR | cytosol | 6.3.4.13 | - | -
xanthine:NAD+ oxidoreductase | NADH + H+ + Urate → H2O + NAD + XAN | cytosol | 1.1.1.204, 1.17.1.4 | - | -
ADP-ribose ribophosphohydrolase | AMP + 2 H+ + ribose-5-phosphate → H2O + ADPribose | cytosol | 3.6.1.-, 3.6.1.13, 3.6.1.21 | - | -
2'-Deoxyadenosine 5'-diphosphate:oxidized-thioredoxin 2'-oxidoreductase | ADP + trdrd → H2O + dADP + trdox | cytosol | 1.17.4.1 | MHC_RS00430 and MHC_RS00420 | -
2'-Deoxyguanosine 5'-triphosphate:oxydized-thioredoxin 2'-oxidoreductase | H2O + dGTP + trdox → GTP + trdrd | cytosol | 1.17.4.2 | - | -
2'-Deoxyguanosine 5'-diphosphate:oxidized-thioredoxin 2'-oxidoreductase | GDP + trdrd → H2O + dGDP + trdox | cytosol | 1.17.4.1 | MHC_RS00430 and MHC_RS00420 | -